EMBL GEMs Dyadobacter alkalitolerans DSM 23607: Terpenoid backbone biosynthesis
Organism: Dyadobacter alkalitolerans DSM 23607
3 reactions and 2 genes.
The model file names no subsystems; reactions are grouped by the subsystem or pathway that their identifiers have in BiGG, VMH, KEGG or MetaCyc, so a group may be only a fragment of its pathway.

1. 2C-methyl-D-erythritol 2,4 cyclodiphosphate dehydratase (MECDPDH_syn)
   2-C-methyl-D-erythritol 2,4-cyclodiphosphate + Nicotinamide adenine dinucleotide phosphate - reduced -> 1-hydroxy-2-methyl-2-(E)-butenyl 4-diphosphate + H2O + Nicotinamide adenine dinucleotide phosphate  (cytosol)
   Genes: WP_026632945.1

2. 1-hydroxy-2-methyl-2-(E)-butenyl 4-diphosphate reductase (dmpp) (DMPPS_syn), EC 1.17.1.2
   H+ + 1-hydroxy-2-methyl-2-(E)-butenyl 4-diphosphate + Nicotinamide adenine dinucleotide phosphate - reduced -> Dimethylallyl diphosphate + H2O + Nicotinamide adenine dinucleotide phosphate  (cytosol)
   Genes: WP_026631997.1

3. 1-hydroxy-2-methyl-2-(E)-butenyl 4-diphosphate reductase (ipdp) (IPDPS_syn), EC 1.17.1.2
   H+ + 1-hydroxy-2-methyl-2-(E)-butenyl 4-diphosphate + Nicotinamide adenine dinucleotide phosphate - reduced -> H2O + Isopentenyl diphosphate + Nicotinamide adenine dinucleotide phosphate  (cytosol)
   Genes: WP_026631997.1

Genes: WP_026631997.1, WP_026632945.1